Pathway: Vitamin B6 metabolism - Vibrio europaeus
KEGG pathway veu00750
Organism: Vibrio europaeus (Prokaryotes > Bacteria > other Gammaproteobacteria > Vibrio)
Genes are placed on KEGG's reference pathway by orthology. The organism may not use every step.
Class: Metabolism > Metabolism of cofactors and vitamins

Pyridoxal phosphate biosynthesis, erythrose-4P => pyridoxal-P (module M00124, complete in this genome):
(1) D-Erythrose 4-phosphate <=> 4-Phospho-D-erythronate. D-Erythrose 4-phosphate + NAD+ + H2O <=> 4-Phospho-D-erythronate + NADH + H+ (R01825, EC 1.2.1.72). Catalysed by D-erythrose 4-phosphate dehydrogenase: epd (IXK98_10475).
(2) 4-Phospho-D-erythronate <=> 2-Oxo-3-hydroxy-4-phosphobutanoate. 4-Phospho-D-erythronate + NAD+ <=> 2-Oxo-3-hydroxy-4-phosphobutanoate + NADH + H+ (R04210, EC 1.1.1.290). Catalysed by erythronate-4-phosphate dehydrogenase: IXK98_13035.
(3) 2-Oxo-3-hydroxy-4-phosphobutanoate <=> O-Phospho-4-hydroxy-L-threonine. O-Phospho-4-hydroxy-L-threonine + 2-Oxoglutarate <=> 2-Oxo-3-hydroxy-4-phosphobutanoate + L-Glutamate (R05085, EC 2.6.1.52). Catalysed by phosphoserine aminotransferase: serC (IXK98_18230).
(4) O-Phospho-4-hydroxy-L-threonine => 2-Amino-3-oxo-4-phosphonooxybutyrate. O-Phospho-4-hydroxy-L-threonine + NAD+ <=> 2-Amino-3-oxo-4-phosphonooxybutyrate + NADH + H+ (R05681, EC 1.1.1.262). Catalysed by 4-hydroxythreonine-4-phosphate dehydrogenase: IXK98_05180, pdxA (IXK98_10620).
(5) 2-Amino-3-oxo-4-phosphonooxybutyrate => 3-Amino-2-oxopropyl phosphate. 2-Amino-3-oxo-4-phosphonooxybutyrate <=> 3-Amino-2-oxopropyl phosphate + CO2 (R07406, EC 1.1.1.262). Catalysed by 4-hydroxythreonine-4-phosphate dehydrogenase: IXK98_05180, pdxA.
(6) 3-Amino-2-oxopropyl phosphate => Pyridoxine phosphate. 3-Amino-2-oxopropyl phosphate + 1-Deoxy-D-xylulose 5-phosphate <=> Pyridoxine phosphate + Orthophosphate + 2 H2O (R05838, EC 2.6.99.2). Catalysed by pyridoxine 5-phosphate synthase: pdxJ (IXK98_21550).
(7) Pyridoxine phosphate => Pyridoxal phosphate. Pyridoxine phosphate + Oxygen <=> Hydrogen peroxide + Pyridoxal phosphate (R00278, EC 1.4.3.5). Catalysed by pyridoxamine 5'-phosphate oxidase: pdxH (IXK98_05805).

Further reactions:
O-Phospho-4-hydroxy-L-threonine => 4-Hydroxy-L-threonine. O-Phospho-4-hydroxy-L-threonine + H2O <=> 4-Hydroxy-L-threonine + Orthophosphate (R05086, EC 4.2.3.1). Catalysed by threonine synthase: thrC (IXK98_21410).
Pyridoxine <=> Pyridoxal. Pyridoxine + Oxygen <=> Pyridoxal + Hydrogen peroxide (R01711, EC 1.4.3.5). Catalysed by pyridoxamine 5'-phosphate oxidase: pdxH.
Pyridoxamine phosphate => Pyridoxal phosphate. Pyridoxamine phosphate + H2O + Oxygen <=> Pyridoxal phosphate + Ammonia + Hydrogen peroxide (R00277, EC 1.4.3.5). Catalysed by pyridoxamine 5'-phosphate oxidase: pdxH.
Pyridoxamine <=> Pyridoxal. Pyridoxamine + H2O + Oxygen <=> Pyridoxal + Ammonia + Hydrogen peroxide (R01710, EC 1.4.3.5). Catalysed by pyridoxamine 5'-phosphate oxidase: pdxH.

Compounds on the reference map, across all species:
Pyridoxal phosphate; L-Glutamine; D-Ribose 5-phosphate; D-Glyceraldehyde 3-phosphate; Succinate semialdehyde; Pyridoxal; Glycolaldehyde; D-Erythrose 4-phosphate; Pyridoxine; Pyridoxamine; Pyridoxine phosphate; Pyridoxamine phosphate; 4-Pyridoxate; 4-Pyridoxolactone; 2-(Acetamidomethylene)succinate; 3-Hydroxy-2-methylpyridine-5-carboxylate; 4-Phospho-D-erythronate; 2-(Hydroxymethyl)-4-oxobutanoate; 3-Hydroxy-2-methylpyridine-4,5-dicarboxylate; 2-(Hydroxymethyl)-3-(acetamidomethylene)succinate; 3-Hydroxy-4-hydroxymethyl-2-methylpyridine-5-carboxylate; 2-Methyl-3-hydroxy-5-formylpyridine-4-carboxylate; Isopyridoxal; 5-Pyridoxolactone; 2-Oxo-3-hydroxy-4-phosphobutanoate; O-Phospho-4-hydroxy-L-threonine; 4-Hydroxy-L-threonine; 2-Amino-3-oxo-4-phosphonooxybutyrate; 3-Amino-2-oxopropyl phosphate

Modules complete in this genome:
Pyridoxal phosphate biosynthesis, erythrose-4P => pyridoxal-P (M00124)

Related pathways:
Glycolysis / Gluconeogenesis; Pentose phosphate pathway; Glyoxylate and dicarboxylate metabolism; Butanoate metabolism; Thiamine metabolism
